Organism: Tetragenococcus halophilus subsp. halophilus. Proteins placed by automatic annotation (unreviewed entries).

Sub-pathway: 5,6,7,8-tetrahydrofolate from 7,8-dihydrofolate
Step 1 of 1: dihydrofolate reductase (EC 1.5.1.3). Genes: folA (TEHN7118_1359, A0A2H6D7G6)
  (6S)-5,6,7,8-tetrahydrofolate + NADP(+) = 7,8-dihydrofolate + NADPH + H(+) [RHEA:15009]

Pathway: tetrahydrofolate biosynthesis (cofactor biosynthesis) in Tetragenococcus halophilus subsp. halophilus.
